A KEGG organism pathway
Organism: Methylomusa anaerophila (Prokaryotes > Bacteria > other Bacillota > Methylomusa)
Derived from the reference map by orthology, which does not show that the pathway is active here.

Reaction sequence 1
(1) L-Aspartate => 4-Phospho-L-aspartate. ATP + L-Aspartate <=> ADP + 4-Phospho-L-aspartate (R00480, EC 2.7.2.4). Catalysed by aspartate kinase: lysC (MAMMFC1_03334), ask (MAMMFC1_03830).
(2) 4-Phospho-L-aspartate => L-Aspartate 4-semialdehyde. L-Aspartate 4-semialdehyde + Orthophosphate + NADP+ <=> 4-Phospho-L-aspartate + NADPH + H+ (R02291, EC 1.2.1.11). Catalysed by aspartate-semialdehyde dehydrogenase: asd (MAMMFC1_03831).
(3) L-Aspartate 4-semialdehyde => (2S,4S)-4-Hydroxy-2,3,4,5-tetrahydrodipicolinate. L-Aspartate 4-semialdehyde + Pyruvate <=> (2S,4S)-4-Hydroxy-2,3,4,5-tetrahydrodipicolinate + H2O (R10147, EC 4.3.3.7). Catalysed by 4-hydroxy-tetrahydrodipicolinate synthase: dapA_1 (MAMMFC1_00530), dapA_2 (MAMMFC1_03829).
(4) (2S,4S)-4-Hydroxy-2,3,4,5-tetrahydrodipicolinate => 2,3,4,5-Tetrahydrodipicolinate. 2,3,4,5-Tetrahydrodipicolinate + NAD+ + H2O <=> (2S,4S)-4-Hydroxy-2,3,4,5-tetrahydrodipicolinate + NADH + H+ (R04198, EC 1.17.1.8). Catalysed by 4-hydroxy-tetrahydrodipicolinate reductase: dapB_1 (MAMMFC1_02646), dapB_2 (MAMMFC1_03832). Alternatively: 2,3,4,5-Tetrahydrodipicolinate + NADP+ + H2O <=> (2S,4S)-4-Hydroxy-2,3,4,5-tetrahydrodipicolinate + NADPH + H+ (R04199, EC 1.17.1.8). Catalysed by 4-hydroxy-tetrahydrodipicolinate reductase: dapB_1, dapB_2.
(5) 2,3,4,5-Tetrahydrodipicolinate <=> LL-2,6-Diaminoheptanedioate. LL-2,6-Diaminoheptanedioate + 2-Oxoglutarate <=> 2,3,4,5-Tetrahydrodipicolinate + L-Glutamate + H2O (R07613, EC 2.6.1.83). Catalysed by LL-diaminopimelate aminotransferase: dapL_1 (MAMMFC1_01170), dapL_2 (MAMMFC1_03397), dapL_3 (MAMMFC1_03779).
(6) LL-2,6-Diaminoheptanedioate <=> meso-2,6-Diaminoheptanedioate (R02735, EC 5.1.1.7). Catalysed by diaminopimelate epimerase: dapF_1 (MAMMFC1_02868), dapF_2 (MAMMFC1_03727).
(7) meso-2,6-Diaminoheptanedioate => L-Lysine. meso-2,6-Diaminoheptanedioate <=> L-Lysine + CO2 (R00451, EC 4.1.1.20). Catalysed by diaminopimelate decarboxylase: lysA_1 (MAMMFC1_00510), lysA_2 (MAMMFC1_02768), btrK (MAMMFC1_03207).

Further reactions
  2-Oxoadipate <=> L-2-Aminoadipate. L-2-Aminoadipate + 2-Oxoglutarate <=> 2-Oxoadipate + L-Glutamate (R01939, EC 2.6.1.39). Catalysed by 2-aminoadipate transaminase: lysN_3 (MAMMFC1_01159).
  N-Succinyl-2-L-amino-6-oxoheptanedioate <=> N-Succinyl-LL-2,6-diaminoheptanedioate. N-Succinyl-LL-2,6-diaminoheptanedioate + 2-Oxoglutarate <=> N-Succinyl-2-L-amino-6-oxoheptanedioate + L-Glutamate (R04475, EC 2.6.1.17). Catalysed by acetylornithine/N-succinyldiaminopimelate aminotransferase: argD_2 (MAMMFC1_02101).
  L-Lysine <=> (2R,3R)-3-Methylornithine (R10010, EC 5.4.99.58). Catalysed by methylornithine synthase: bioB_2 (MAMMFC1_01955).
  (2R,3R)-3-Methylornithine + L-Lysine => (2R,3R)-3-Methylornithinyl-N6-lysine. L-Lysine + (2R,3R)-3-Methylornithine + ATP <=> (2R,3R)-3-Methylornithinyl-N6-lysine + Products of ATP breakdown (R10011, EC 6.3.2.59). Catalysed by 3-methylornithine--L-lysine ligase: MAMMFC1_01956.
  (2R,3R)-3-Methylornithinyl-N6-lysine => (2R,3R)-3-Methylglutamyl-5-semialdehyde-N6-lysine. (2R,3R)-3-Methylornithinyl-N6-lysine + NAD+ + H2O <=> (2R,3R)-3-Methylglutamyl-5-semialdehyde-N6-lysine + Ammonia + NADH + H+ (R10012, EC 1.4.1.-). Catalysed by 3-methylornithyl-N6-L-lysine dehydrogenase: MAMMFC1_01957.
  meso-2,6-Diaminoheptanedioate => UDP-N-acetylmuramoyl-L-alanyl-gamma-D-glutamyl-meso-2,6-diaminopimelate. ATP + UDP-N-acetylmuramoyl-L-alanyl-D-glutamate + meso-2,6-Diaminoheptanedioate <=> ADP + Orthophosphate + UDP-N-acetylmuramoyl-L-alanyl-gamma-D-glutamyl-meso-2,6-diaminopimelate (R02788, EC 6.3.2.13). Catalysed by UDP-N-acetylmuramoyl-L-alanyl-D-glutamate--2,6-diaminopimelate ligase: murE_1 (MAMMFC1_01876), murE_2 (MAMMFC1_03978).
  UDP-N-acetylmuramoyl-L-alanyl-gamma-D-glutamyl-meso-2,6-diaminopimelate => UDP-N-acetylmuramoyl-L-alanyl-D-glutamyl-6-carboxy-L-lysyl-D-alanyl-D-alanine. ATP + UDP-N-acetylmuramoyl-L-alanyl-gamma-D-glutamyl-meso-2,6-diaminopimelate + D-Alanyl-D-alanine <=> ADP + Orthophosphate + UDP-N-acetylmuramoyl-L-alanyl-D-glutamyl-6-carboxy-L-lysyl-D-alanyl-D-alanine (R04617, EC 6.3.2.10). Catalysed by UDP-N-acetylmuramoyl-tripeptide--D-alanyl-D-alanine ligase: murF (MAMMFC1_03977).
  L-Homoserine <=> L-Aspartate 4-semialdehyde. L-Homoserine + NAD+ <=> L-Aspartate 4-semialdehyde + NADH + H+ (R01773, EC 1.1.1.3). Catalysed by homoserine dehydrogenase: hom (MAMMFC1_03692).
  L-Homoserine <=> L-Aspartate 4-semialdehyde. L-Homoserine + NADP+ <=> L-Aspartate 4-semialdehyde + NADPH + H+ (R01775, EC 1.1.1.3). Catalysed by homoserine dehydrogenase: hom.

Compounds on the reference map, across all species
Acetyl-CoA; 2-Oxoglutarate; L-Lysine; L-Aspartate; L-Homoserine; 2-Oxoadipate; L-Aspartate 4-semialdehyde; N6-(L-1,3-Dicarboxypropyl)-L-lysine; LL-2,6-Diaminoheptanedioate; meso-2,6-Diaminoheptanedioate; L-2-Aminoadipate; (R)-2-Hydroxybutane-1,2,4-tricarboxylate; 4-Phospho-L-aspartate; L-2-Amino-6-oxoheptanedioate; 2,3,4,5-Tetrahydrodipicolinate; (Z)-But-1-ene-1,2,4-tricarboxylate; L-2-Aminoadipate 6-semialdehyde; N6-Acetyl-LL-2,6-diaminoheptanedioate; N-Succinyl-LL-2,6-diaminoheptanedioate; N-Succinyl-2-L-amino-6-oxoheptanedioate; UDP-N-acetylmuramoyl-L-alanyl-gamma-D-glutamyl-meso-2,6-diaminopimelate; UDP-N-acetylmuramoyl-L-alanyl-D-glutamyl-6-carboxy-L-lysyl-D-alanyl-D-alanine; alpha-Aminoadipoyl-S-acyl enzyme; N-Acetyl-L-2-amino-6-oxopimelate; L-2-Aminoadipate adenylate; Homoisocitrate; L-Pyrrolysine; LysW-gamma-L-alpha-aminoadipate; LysW-gamma-L-alpha-aminoadipyl 6-phosphate; LysW-gamma-L-alpha-aminoadipate 6-semialdehyde; LysW-gamma-L-lysine; (2S,4S)-4-Hydroxy-2,3,4,5-tetrahydrodipicolinate; (2R,3R)-3-Methylornithine; (2R,3R)-3-Methylornithinyl-N6-lysine; (2R,3R)-3-Methylglutamyl-5-semialdehyde-N6-lysine

This pathway is Lysine biosynthesis - Methylomusa anaerophila.
KEGG pathway mana00300
Class: Metabolism > Amino acid metabolism

Modules complete in this genome
  Lysine biosynthesis, DAP aminotransferase pathway, aspartate => lysine (M00527)

Related pathways
  Glycolysis / Gluconeogenesis; Citrate cycle (TCA cycle); Alanine, aspartate and glutamate metabolism; Glycine, serine and threonine metabolism; Lysine degradation; Peptidoglycan biosynthesis; Pyruvate metabolism
